# Caprolactam degradation - Pseudomonas poae
KEGG pathway ppz00930
Organism: Pseudomonas poae (Prokaryotes > Bacteria > other Gammaproteobacteria > Pseudomonas)
Derived from the reference map by orthology, which does not show that the pathway is active here.
Class: Metabolism > Xenobiotics biodegradation and metabolism

[Reactions]
* 5-Carboxy-2-pentenoyl-CoA => (3S)-3-Hydroxyadipyl-CoA. 5-Carboxy-2-pentenoyl-CoA + H2O <=> (3S)-3-Hydroxyadipyl-CoA (R06942, EC 4.2.1.17). Catalysed by enoyl-CoA hydratase: H045_08655; 3-hydroxyacyl-CoA dehydrogenase / enoyl-CoA hydratase / 3-hydroxybutyryl-CoA epimerase / enoyl-CoA isomerase: fadB (H045_04280).
* (3S)-3-Hydroxyadipyl-CoA => 3-Oxoadipyl-CoA. (3S)-3-Hydroxyadipyl-CoA + NAD+ <=> 3-Oxoadipyl-CoA + NADH + H+ (R06941, EC 1.1.1.35). Catalysed by 3-hydroxyacyl-CoA dehydrogenase / enoyl-CoA hydratase / 3-hydroxybutyryl-CoA epimerase / enoyl-CoA isomerase: fadB.
* Cyclohexyl isocyanide => N-Cyclohexylformamide. N-Cyclohexylformamide <=> Cyclohexyl isocyanide + H2O (R05771, EC 4.2.1.103). Catalysed by cyclohexyl-isocyanide hydratase: H045_06030.
* Cyclohexane => Cyclohexanol. Cyclohexane + Oxygen + NADH + H+ <=> Cyclohexanol + NAD+ + H2O (R06945, EC 1.14.15.3). Catalysed by alkane 1-monooxygenase: H045_10220.
